Molybdopterin biosynthesis in Pseudonaja textilis

Class: Cofactor biosynthesis. Proteins placed by automatic annotation (unreviewed entries).

Member: molybdopterin synthase (EC 2.8.1.12). Genes: MOCS2 (A0A670YQA6)
  2 [molybdopterin-synthase sulfur-carrier protein]-C-terminal-Gly-aminoethanethioate + cyclic pyranopterin phosphate + H2O = molybdopterin + 2 [molybdopterin-synthase sulfur-carrier protein]-C-terminal Gly-Gly + 2 H(+) [RHEA:26333]
Member: molybdopterin molybdotransferase (EC 2.10.1.1); molybdopterin adenylyltransferase (EC 2.7.7.75). Genes: GPHN (A0A670Z0F4)
  adenylyl-molybdopterin + molybdate = Mo-molybdopterin + AMP + H(+) [RHEA:35047]
  molybdopterin + ATP + H(+) = adenylyl-molybdopterin + diphosphate [RHEA:31331]
Member: molybdopterin-synthase adenylyltransferase (EC 2.7.7.80); molybdopterin synthase sulfurtransferase (EC 2.8.1.11). Genes: MOCS3 (A0A670XTW1)
  [molybdopterin-synthase sulfur-carrier protein]-C-terminal Gly-Gly + ATP + H(+) = [molybdopterin-synthase sulfur-carrier protein]-C-terminal Gly-Gly-AMP + diphosphate [RHEA:43616]
  [molybdopterin-synthase sulfur-carrier protein]-C-terminal Gly-Gly-AMP + S-sulfanyl-L-cysteinyl-[cysteine desulfurase] + AH2 = [molybdopterin-synthase sulfur-carrier protein]-C-terminal-Gly-aminoethanethioate + L-cysteinyl-[cysteine desulfurase] + A + AMP + 2 H(+) [RHEA:48612]
Member: cyclic pyranopterin monophosphate synthase (EC 4.6.1.17); GTP 3',8-cyclase (EC 4.1.99.22). Genes: MOCS1 (A0A670Y780)
  (8S)-3',8-cyclo-7,8-dihydroguanosine 5'-triphosphate = cyclic pyranopterin phosphate + diphosphate [RHEA:49580]
  GTP + AH2 + S-adenosyl-L-methionine = (8S)-3',8-cyclo-7,8-dihydroguanosine 5'-triphosphate + 5'-deoxyadenosine + L-methionine + A + H(+) [RHEA:49576]
Other members. Genes: LOC113446704 (A0A670YWT4)
